# Virion - Ebolavirus, Lyssavirus and Morbillivirus - Myxocyprinus asiaticus (Chinese sucker)
KEGG pathway masi03265
Organism: Myxocyprinus asiaticus (Chinese sucker) (Eukaryotes > Animals > Fishes > Cypriniformes)
Genes are placed on KEGG's reference pathway by orthology. The organism may not use every step.
Class: Genetic Information Processing > Information processing in viruses

[Genes]
- ngfrb (127427124): nerve growth factor receptor b isoform X1 [K02583]
- ngfra (127450524): tumor necrosis factor receptor superfamily member 16 [K02583]
- 127451927: tumor necrosis factor receptor superfamily member 16-like isoform X1 [K02583]
- 127453434: tumor necrosis factor receptor superfamily member 16-like [K02583]
- nradd (127454351): tumor necrosis factor receptor superfamily member 16 [K02583]
- chrna1 (127446477): acetylcholine receptor subunit alpha [K04803]
- 127422323: neural cell adhesion molecule 1-like isoform X1 [K06491]
- 127429385: neural cell adhesion molecule 1-like isoform X1 [K06491]
- ncam1b (127430045): neural cell adhesion molecule 1b isoform X1 [K06491]
- 127431364: neural cell adhesion molecule 1-like isoform X1 [K06491]
- 127443365: neural cell adhesion molecule 2-like isoform X1 [K06491]
- 127445340: neural cell adhesion molecule 2-like isoform X1 [K06491]
- ncam2b (127447499): neural cell adhesion molecule 2 isoform X1 [K06491]
- 127448489: neural cell adhesion molecule 2-like isoform X1 [K06491]
- 127441337: nectin-4-like [K06593]
- nectin4b (127443025): nectin-4 [K06593]
- 127441473: NPC intracellular cholesterol transporter 1-like isoform X1 [K12385]
- 127442003: NPC intracellular cholesterol transporter 1-like [K12385]
